Lipids in Marininema halotolerans DSM 45789
Subsystem of EMBL GEMs Marininema halotolerans DSM 45789, a genome-scale metabolic model of Marininema halotolerans DSM 45789. It holds 6 reactions and 6 genes.
The model file names no subsystems; reactions are grouped by the subsystem or pathway that their identifiers have in BiGG, VMH, KEGG or MetaCyc, so a group may be only a fragment of its pathway.

reaction | equation | compartment | EC | gene rule | PMID
ACACT5r_1: Acetyl CoA C acyltransferase  decanoyl CoA | Acetyl-CoA + Decanoyl CoA ⇌ 3-Oxododecanoyl-CoA + CoA | cytosol | 2.3.1.16 | WP_091832188.1 | -
ACACT6r_1: Acetyl CoA C acyltransferase  dodecanoyl CoA | Acetyl-CoA + Dodecanoyl CoA n C120CoA ⇌ 3-Oxotetradecanoyl-CoA + CoA | cytosol | - | WP_091832188.1 | -
ACOAD20: Acyl CoA dehydrogenase  2 methylbutnoyl CoA | O2 + 2 2-Methylbutanoyl-CoA → 2 H2O + 2 Trans-2-Methylbut-2-enoyl-CoA | cytosol | 1.3.99.2 | WP_091832185.1 or WP_091837616.1 | -
ACOAD4_1: Acyl CoA dehydrogenase  decanoyl CoA | NAD+ + Decanoyl CoA ⇌ Trans-Dec-2-enoyl-CoA + H+ + NADH | cytosol | 1.1.1, 1.3.99.3 | WP_091832949.1 or WP_091832952.1 | -
ACOAD5_1: Acyl CoA dehydrogenase  dodecanoyl CoA | NAD+ + Dodecanoyl CoA n C120CoA ⇌ H+ + NADH + Trans Dodec 2 enoyl CoA | cytosol | - | WP_091832949.1 or WP_091832952.1 | -
HACOADr: 3 hydroxyacyl CoA dehydrogenase | NAD+ + 3-Hydroxy-2-methylpropanoate → H+ + NADH + S Methylmalonate semialdehyde | cytosol | - | WP_091832190.1 | -